Organism: Mucilaginibacter psychrotolerans. Proteins placed by automatic annotation (unreviewed entries).

Sub-pathway: L-threonine from L-aspartate
Step 1 of 5: aspartate kinase (EC 2.7.2.4). Genes: E2R66_21220 (A0A4Y8S810), E2R66_18165 (A0A4Y8S970)
  L-aspartate + ATP = 4-phospho-L-aspartate + ADP [RHEA:23776]
Step 1 of 5: aspartate kinase (EC 2.7.2.4); homoserine dehydrogenase (EC 1.1.1.3). Genes: thrA (E2R66_26525, A0A4Y8S2M9)
  L-aspartate + ATP = 4-phospho-L-aspartate + ADP [RHEA:23776]
  L-homoserine + NAD(+) = L-aspartate 4-semialdehyde + NADH + H(+) [RHEA:15757]
  L-homoserine + NADP(+) = L-aspartate 4-semialdehyde + NADPH + H(+) [RHEA:15761]
Step 2 of 5: aspartate-semialdehyde dehydrogenase (EC 1.2.1.11). Genes: asd (E2R66_14225, A0A4Y8SCT8)
  L-aspartate 4-semialdehyde + phosphate + NADP(+) = 4-phospho-L-aspartate + NADPH + H(+) [RHEA:24284]
Step 3 of 5: homoserine dehydrogenase (EC 1.1.1.3). Genes: E2R66_04315 (A0A4Y8SLN9)
  L-homoserine + NADP(+) = L-aspartate 4-semialdehyde + NADPH + H(+) [RHEA:15761]
Step 4 of 5: homoserine kinase (EC 2.7.1.39). Genes: thrB (E2R66_26520, A0A4Y8S4A5)
  L-homoserine + ATP = O-phospho-L-homoserine + ADP + H(+) [RHEA:13985]
Step 5 of 5: threonine synthase (EC 4.2.3.1). Genes: thrC (E2R66_26515, A0A4Y8S3D7)
  O-phospho-L-homoserine + H2O = L-threonine + phosphate [RHEA:10840]

Pathway: L-threonine biosynthesis (amino-acid biosynthesis) in Mucilaginibacter psychrotolerans.
